Protein modification > lipidation > glycophosphatidylinositol (GPI) anchor addition > GPI pre-assembly > mannosyltransferase-I complex > stabilizing component PIG-X
Davidia involucrata, MapMan bin assignment (PLAZA 5.0)

Identifier: 18.3.4.1.3.2
Parent bin: Protein modification > lipidation > glycophosphatidylinositol (GPI) anchor addition > GPI pre-assembly > mannosyltransferase-I complex

Genes assigned to this bin (1):
- Dinv28986
